# Cell cycle organisation > DNA replication > elongation > DNA polymerase alpha complex > replication fork tethering component POLA2

Organism: Sequoiadendron giganteum
Source: MapMan bin assignment (PLAZA 5.0)

Genes assigned to this bin (3):
- SEGI_15215
- SEGI_16764
- SEGI_31313

Identifier: 13.2.3.1.2
Parent bin: Cell cycle organisation > DNA replication > elongation > DNA polymerase alpha complex
